# Secondary metabolism > terpenoids > carotenoid biosynthesis > carotenes > carotenoid isomerase (CrtISO)

Organism: Calamus simplicifolius
Source: MapMan bin assignment (PLAZA 5.0)

Genes assigned to this bin (1):
- CALSI_Maker00034270

Identifier: 9.1.6.1.7
Parent bin: Secondary metabolism > terpenoids > carotenoid biosynthesis > carotenes
